S-adenosyl-L-methionine biosynthesis in Vibrio nigripulchritudo

Class: Amino-acid biosynthesis. Proteins placed by automatic annotation (unreviewed entries).

Sub-pathway: S-adenosyl-L-methionine from L-methionine
Step 1 of 1: methionine adenosyltransferase (EC 2.5.1.6). Genes: metK (VIBNI_A0081, U4JTX4)
  L-methionine + ATP + H2O = S-adenosyl-L-methionine + phosphate + diphosphate [RHEA:21080]
